# External stimuli response > pathogen > pattern-triggered immunity (PTI) network

Organism: Coffea canephora
Source: MapMan bin assignment (PLAZA 5.0)

External stimuli response > pathogen > pattern-triggered immunity (PTI) network > bacterial elicitor response (11):
Cc09_g09520, Cc10_g00770, Cc02_g21820, Cc02_g11090, Cc09_g10570, Cc01_g12930, Cc06_g04090, Cc10_g06160, Cc06_g02590, Cc02_g07800, Cc01_g12920

External stimuli response > pathogen > pattern-triggered immunity (PTI) network > fungal elicitor response (9):
Cc03_g02200, Cc05_g03310, Cc05_g03320, Cc05_g03340, Cc06_g03480, Cc09_g01300, Cc09_g02310, Cc09_g10620, Cc11_g17380

External stimuli response > pathogen > pattern-triggered immunity (PTI) network > nematode elicitor response (1):
Cc04_g14860

Identifier: 26.9.1
Parent bin: External stimuli response > pathogen
Child terms with annotated genes: External stimuli response > pathogen > pattern-triggered immunity (PTI) network > bacterial elicitor response (11); External stimuli response > pathogen > pattern-triggered immunity (PTI) network > fungal elicitor response (9); External stimuli response > pathogen > pattern-triggered immunity (PTI) network > nematode elicitor response (1)
